L-lysine biosynthesis via DAP pathway in Tetzosporium hominis

Class: Amino-acid biosynthesis. Proteins placed by automatic annotation (unreviewed entries).

Sub-pathway: (S)-tetrahydrodipicolinate from L-aspartate
Step 1 of 4: aspartate kinase (EC 2.7.2.4). Genes: CF394_14960 (A0A264VZL3), CF394_12955 (A0A264W149)
  L-aspartate + ATP = 4-phospho-L-aspartate + ADP [RHEA:23776]
Step 2 of 4: aspartate-semialdehyde dehydrogenase (EC 1.2.1.11). Genes: asd (CF394_02440, A0A264W6T3)
  L-aspartate 4-semialdehyde + phosphate + NADP(+) = 4-phospho-L-aspartate + NADPH + H(+) [RHEA:24284]
Step 3 of 4: 4-hydroxy-tetrahydrodipicolinate synthase (EC 4.3.3.7). Genes: dapA (CF394_02445, A0A264W8E0)
  L-aspartate 4-semialdehyde + pyruvate = (2S,4S)-4-hydroxy-2,3,4,5-tetrahydrodipicolinate + H2O + H(+) [RHEA:34171]
Step 4 of 4: 4-hydroxy-tetrahydrodipicolinate reductase (EC 1.17.1.8). Genes: dapB (CF394_02990, A0A264W716)
  (S)-2,3,4,5-tetrahydrodipicolinate + NAD(+) + H2O = (2S,4S)-4-hydroxy-2,3,4,5-tetrahydrodipicolinate + NADH + H(+) [RHEA:35323]
  (S)-2,3,4,5-tetrahydrodipicolinate + NADP(+) + H2O = (2S,4S)-4-hydroxy-2,3,4,5-tetrahydrodipicolinate + NADPH + H(+) [RHEA:35331]

Sub-pathway: LL-2,6-diaminopimelate from (S)-tetrahydrodipicolinate (acetylase route)
Step 1 of 3: tetrahydrodipicolinate N-acetyltransferase (EC 2.3.1.89). Genes: dapD (CF394_09065, A0A264W2W1)
  (S)-2,3,4,5-tetrahydrodipicolinate + acetyl-CoA + H2O = L-2-acetamido-6-oxoheptanedioate + CoA [RHEA:13085]

Sub-pathway: DL-2,6-diaminopimelate from LL-2,6-diaminopimelate
Step 1 of 1: diaminopimelate epimerase (EC 5.1.1.7). Genes: dapF (CF394_14930, A0A264W147)
  (2S,6S)-2,6-diaminopimelate = meso-2,6-diaminopimelate [RHEA:15393]

Sub-pathway: L-lysine from DL-2,6-diaminopimelate
Step 1 of 1: diaminopimelate decarboxylase (EC 4.1.1.20). Genes: lysA (CF394_02710, A0A264W6X4)
  meso-2,6-diaminopimelate + H(+) = L-lysine + CO2 [RHEA:15101]
